Flp/Tad pili in Mageeibacillus indolicus UPII9-5

Genome GCF_000025225.2 (Clostridia); 2 of 12 orthologous groups present.

- CpaF, Flp/Tad pilus assembly ATPase CpaF/TadA (COG4962): HMPREF0868_RS04720 (WP_012993561.1, 385 aa)
- TadB, Flp/Tad pilus assembly platform protein TadB (COG4965): HMPREF0868_RS04725 (WP_012993562.1, 545 aa)
Not found in this genome: CpaA (COG4960), CpaB (COG3745), CpaC (COG4964), CpaE (COG4963), Flp (COG3847), RcpB (COG6008), TadC (COG2064), TadD (COG5010), TadE (COG4961), TadF (COG6007)
